Organism: Rattus norvegicus (translated from human by orthology)

Regulation collected from pathway and interaction resources:
- Gde1 inhibits [this gene product] [SPIKE; PMID 20668064, 21741842]
- Tp53 (Cellular tumor antigen p53) activates [this gene product] [HPRD, SPIKE, Wang; PMID 17936559, 20093361]
- Cdk1 (Cyclin-dependent kinase 1) inhibits [this gene product] [SIGNOR; PMID 33309518]
- Jun (Transcription factor Jun) activates [this gene product] [SPIKE; PMID 20093361]
- Signalling regulators without a cited paper, each activates [this gene product]: Esr1 [Wang]
- Tp53 (Cellular tumor antigen p53) induces transcription of [this gene product] [ExTRI, KEGG, NTNU.Curated, PAZAR, DoRothEA confidence A; PMID 11101524, 18333294, 19015127, 20093361, 22405851]
- A0A0G2JSI8 regulates transcription of [this gene product] [HTRIdb; PMID 20610535]
- Acss2 induces transcription of [this gene product] [SIGNOR; PMID 28552616]
- Creb1 (Cyclic AMP-responsive element-binding protein 1) induces transcription of [this gene product] [GEREDB, TRRUST, DoRothEA confidence D; PMID 19015127]
- Foxp3 regulates transcription of [this gene product] [HTRIdb; PMID 20554955]
- Jun (Transcription factor Jun) induces transcription of [this gene product] [ExTRI, NTNU.Curated; PMID 20093361]
- Tfeb induces transcription of [this gene product] [SIGNOR; PMID 28552616]
- Binding partners, no direction known: Rpl5 [HPRD, SPIKE; PMID 7649987]

Target: Ppm1d
Identifier: B1WCA0